Pathway: Aminobenzoate degradation - Vallitalea guaymasensis
KEGG pathway vgu00627
Organism: Vallitalea guaymasensis (Prokaryotes > Bacteria > Clostridia > Vallitalea)
The steps and any description are KEGG's general ones. This genome's genes are matched to them by orthology.
Class: Metabolism > Xenobiotics biodegradation and metabolism

Reactions:
* Benzamide => Benzoate. Benzamide + H2O <=> Benzoate + Ammonia (R05590, EC 3.5.1.4). Catalysed by amidase: HYG85_19960.
* 3-Hydroxy-5-oxohexanoate => 3-Hydroxy-5-oxohexanoyl-CoA. 3-Hydroxy-5-oxohexanoate + Acetyl-CoA <=> 3-Hydroxy-5-oxohexanoyl-CoA + Acetate (R07832, EC 2.8.3.8). Catalysed by acetate CoA/acetoacetate CoA-transferase alpha subunit: HYG85_05105, HYG85_18520; acetate CoA/acetoacetate CoA-transferase beta subunit: HYG85_05100, HYG85_18525.
